Pathway: Taurine and hypotaurine metabolism - Alteromonas naphthalenivorans
KEGG pathway alt00430
Organism: Alteromonas naphthalenivorans (Prokaryotes > Bacteria > other Gammaproteobacteria > Alteromonas)
Derived from the reference map by orthology, which does not show that the pathway is active here.
Class: Metabolism > Metabolism of other amino acids

## Phosphate acetyltransferase-acetate kinase pathway, acetyl-CoA => acetate (module M00579, complete in this genome)
Step 1: Acetyl-CoA <=> Acetyl phosphate. Acetyl-CoA + Orthophosphate <=> CoA + Acetyl phosphate (R00230, EC 2.3.1.8). Catalysed by phosphate acetyltransferase: ambt_11425.
Step 2: Acetyl phosphate <=> Acetate. ATP + Acetate <=> ADP + Acetyl phosphate (R00315, EC 2.7.2.1). Catalysed by acetate kinase: ambt_11430.

## Further reactions
* L-Cysteate => Taurine. L-Cysteate <=> Taurine + CO2 (R01682, EC 4.1.1.15). Catalysed by glutamate decarboxylase: ambt_19515.
* L-Glutamate => 2-Oxoglutarate. L-Glutamate + NAD+ + H2O <=> 2-Oxoglutarate + Ammonia + NADH + H+ (R00243, EC 1.4.1.2). Catalysed by glutamate dehydrogenase: ambt_08070.
* Taurine => 5-L-Glutamyl-taurine. (5-L-Glutamyl)-peptide + Taurine <=> Peptide + 5-L-Glutamyl-taurine (R01687, EC 2.3.2.2). Catalysed by gamma-glutamyltranspeptidase / glutathione hydrolase: ambt_09035, ambt_16320, ambt_15785.
* L-Alanine <=> Pyruvate. L-Alanine + NAD+ + H2O <=> Pyruvate + Ammonia + NADH + H+ (R00396, EC 1.4.1.1). Catalysed by alanine dehydrogenase: ambt_08480.
* 3-Sulfino-L-alanine => Hypotaurine. 3-Sulfino-L-alanine <=> Hypotaurine + CO2 (R02466, EC 4.1.1.15). Catalysed by glutamate decarboxylase: ambt_19515.

## Modules complete in this genome
* Phosphate acetyltransferase-acetate kinase pathway, acetyl-CoA => acetate (M00579)
